A KEGG organism pathway
Organism: Sus scrofa (pig) (Eukaryotes > Animals > Mammals > Artiodactyla)
Derived from the reference map by orthology, which does not show that the pathway is active here.

[Interactions and regulation (reference wiring, genes placed by orthology)]
- Acetylcholine activates CHRM3.
- CHRM3 activates GNAQ.
- GNAQ activates PLCB1 group (PLCB1, PLCB2, PLCB4, PLCB3).
- PLCB1 group activates D-myo-Inositol 1,4,5-trisphosphate.
- D-myo-Inositol 1,4,5-trisphosphate activates ITPR1/ITPR2/ITPR3.
- Diacylglycerol activates PLCB1 group and PRKCA/PRKCB/PRKCG.
- PRKCA/PRKCB/PRKCG activates EZR by phosphorylation.
- EZR binds ACTG1/ACTB.
- GAST activates CCKBR.
- CCKBR activates GNAQ.
- Calcium cation activates CALM1 group (CALM1, CALML4, CALM2, CALML6, CALML5, CALM3).
- CALM1 group activates CAMK2B group (CAMK2B, CAMK2A, CAMK2G, CAMK2D) and MYLK4 group (MYLK4, MYLK2, MYLK3, MYLK).
- SST activates SSTR2.
- SSTR2 activates GNAI1/GNAI3/GNAI2.
- GNAI1/GNAI3/GNAI2 inhibits ADCY1 group (ADCY1, ADCY2, ADCY3, ADCY8, ADCY4, ADCY5, ADCY6, ADCY7, ADCY9).
- ADCY1 group activates 3',5'-Cyclic AMP.
- 3',5'-Cyclic AMP activates PRKACB/PRKACA.
- 3',5'-Cyclic AMP indirectly activates KCNE2/KCNQ1 and KCNJ1 group (KCNJ1, KCNJ2, KCNJ10, KCNJ15, KCNJ16).
- PRKACB/PRKACA activates EZR by phosphorylation.
- Histamine activates HRH2.
- HRH2 activates GNAS.
- GNAS activates ADCY1 group.

[Genes]
- MYLK4 (100157526): myosin light chain kinase family member 4 isoform X4 [K00907; EC 2.7.11.18]
- MYLK2 (100524288): myosin light chain kinase 2, skeletal/cardiac muscle [K00907; EC 2.7.11.18]
- MYLK3 (110260971): myosin light chain kinase 3 isoform X1 [K00907; EC 2.7.11.18]
- MYLK (396848): myosin light chain kinase, smooth muscle isoform X7 [K00907; EC 2.7.11.18]
- ATP1A4 (100157711): sodium/potassium-transporting ATPase subunit alpha-4 [K01539; EC 7.2.2.13]
- ATP1A3 (100329126): sodium/potassium-transporting ATPase subunit alpha-3 [K01539; EC 7.2.2.13]
- ATP1A2 (396828): sodium/potassium-transporting ATPase subunit alpha-2 [K01539; EC 7.2.2.13]
- ATP1A1 (397481): sodium/potassium-transporting ATPase subunit alpha-1 precursor [K01539; EC 7.2.2.13]
- ATP1B3 (100514493): sodium/potassium-transporting ATPase subunit beta-3 isoform X1 [K01540]
- ATP1B2 (100522212): LOW QUALITY PROTEIN: sodium/potassium-transporting ATPase subunit beta-2 [K01540]
- ATP1B1 (396898): sodium/potassium-transporting ATPase subunit beta-1 [K01540]
- ATP1B4 (397245): protein ATP1B4 [K01540]
- ATP4A (397552): potassium-transporting ATPase alpha chain 1 [K01542; EC 7.2.2.19]
- ATP4B (397131): potassium-transporting ATPase subunit beta [K01543; EC 7.2.2.19]
- CALM1 (100154056): calmodulin [K02183]
- CALML4 (100519528): calmodulin-like 4 [K02183]
- CALM2 (100522926): calmodulin [K02183]
- CALML6 (100623661): LOW QUALITY PROTEIN: calmodulin-like protein 6 [K02183]
- CALML5 (100738118): calmodulin-like protein 5 [K02183]
- CALM3 (396838): calmodulin [K02183]
- PRKCA (397184): LOW QUALITY PROTEIN: protein kinase C alpha type [K02677; EC 2.7.11.13]
- CHRM3 (100144478): muscarinic acetylcholine receptor M3 [K04131]
- HRH2 (100625720): histamine H2 receptor isoform X2 [K04150]
- CCKBR (100625698): gastrin/cholecystokinin type B receptor [K04195]
- SSTR2 (497059): somatostatin receptor type 2 [K04218]
- PRKACB (100623628): cAMP-dependent protein kinase catalytic subunit beta isoform X1 [K04345; EC 2.7.11.11]
- PRKACA (397652): cAMP-dependent protein kinase catalytic subunit alpha isoform X1 [K04345; EC 2.7.11.11]
- CAMK2B (100516166): calcium/calmodulin-dependent protein kinase type II subunit beta isoform X1 [K04515; EC 2.7.11.17]
- CAMK2A (100626014): calcium/calmodulin-dependent protein kinase type II subunit alpha isoform X7 [K04515; EC 2.7.11.17]
- CAMK2G (397394): calcium/calmodulin-dependent protein kinase type II subunit gamma [K04515; EC 2.7.11.17]
- CAMK2D (397674): calcium/calmodulin-dependent protein kinase type II subunit delta [K04515; EC 2.7.11.17]
- GNAI1 (100144419): guanine nucleotide-binding protein G(i) subunit alpha-1 [K04630]
- GNAI3 (100144421): guanine nucleotide-binding protein G(k) subunit alpha [K04630]
- GNAI2 (397523): guanine nucleotide-binding protein G(i) subunit alpha-2 [K04630]
- GNAS (100049657): SCG6 (secretogranin VI) isoform SCG6 [K04632]
- GNAQ (654405): guanine nucleotide-binding protein G(q) subunit alpha [K04634]
- KCNE2 (397170): potassium voltage-gated channel subfamily E member 2 [K04896]
- KCNK2 (100627197): potassium channel subfamily K member 2 [K04913]
- KCNK10 (100155276): potassium channel subfamily K member 10 isoform X1 [K04920]
- KCNQ1 (397326): potassium voltage-gated channel subfamily KQT member 1 isoform X1 [K04926]
- ITPR1 (397454): inositol 1,4,5-trisphosphate receptor type 1 isoform X1 [K04958]
- ITPR2 (100517279): inositol 1,4,5-trisphosphate receptor type 2 isoform X1 [K04959]
- ITPR3 (100155015): inositol 1,4,5-trisphosphate receptor type 3 isoform X1 [K04960]
- KCNJ1 (100517668): ATP-sensitive inward rectifier potassium channel 1 isoform X2 [K04995]
- KCNJ2 (397293): inward rectifier potassium channel 2 [K04996]
- KCNJ10 (100627780): ATP-sensitive inward rectifier potassium channel 10 [K05003]
- KCNJ15 (100152071): ATP-sensitive inward rectifier potassium channel 15 [K05008]
- KCNJ16 (100519442): inward rectifier potassium channel 16 [K05009]
- CFTR (403154): cystic fibrosis transmembrane conductance regulator [K05031; EC 5.6.1.6]
- SST (494469): somatostatin precursor [K05237]
- ACTG1 (397653): actin, cytoplasmic 2 [K05692]
- ACTB (414396): actin, cytoplasmic 1 [K05692]
- SLC9A1 (397458): sodium/hydrogen exchanger 1 [K05742]
- PLCB1 (100152679): 1-phosphatidylinositol 4,5-bisphosphate phosphodiesterase beta-1 isoform X1 [K05858; EC 3.1.4.11]
- PLCB2 (100157641): 1-phosphatidylinositol 4,5-bisphosphate phosphodiesterase beta-2 isoform X1 [K05858; EC 3.1.4.11]
- PLCB4 (100516581): 1-phosphatidylinositol 4,5-bisphosphate phosphodiesterase beta-4 isoform X1 [K05858; EC 3.1.4.11]
- PLCB3 (100525148): LOW QUALITY PROTEIN: 1-phosphatidylinositol 4,5-bisphosphate phosphodiesterase beta-3 [K05858; EC 3.1.4.11]
- EZR (100152815): ezrin [K08007]
- ADCY1 (100624934): adenylate cyclase type 1 [K08041; EC 4.6.1.1]
- ADCY2 (100517503): LOW QUALITY PROTEIN: adenylate cyclase type 2 [K08042; EC 4.6.1.1]
- ADCY3 (100514402): adenylate cyclase type 3 [K08043; EC 4.6.1.1]
- ADCY8 (100622999): adenylate cyclase type 8 isoform X1 [K08043, K08048; EC 4.6.1.1, 4.6.1.1]
- ADCY4 (100152067): adenylate cyclase type 4 [K08044; EC 4.6.1.1]
- ADCY5 (100155970): adenylate cyclase type 5 isoform X1 [K08045; EC 4.6.1.1]
- ADCY6 (100522613): LOW QUALITY PROTEIN: adenylate cyclase type 6 [K08046; EC 4.6.1.1]
- ADCY7 (100620994): adenylate cyclase type 7 isoform X1 [K08047; EC 4.6.1.1]
- ADCY9 (100625423): adenylate cyclase type 9 isoform X1 [K08049; EC 4.6.1.1]
- GAST (445524): gastrin precursor [K13768]
- SLC4A2 (397203): anion exchange protein 2 isoform X1 [K13855]
- SLC9A4 (396786): sodium/hydrogen exchanger 4 [K13961]
- SLC26A7 (100626316): anion exchange transporter isoform X2 [K13962]
- CA2 (100154873): carbonic anhydrase 2 [K18245; EC 4.2.1.1]
- PRKCB (100522792): protein kinase C beta type isoform X1 [K19662; EC 2.7.11.13]
- PRKCG (100518074): protein kinase C gamma type isoform X3 [K19663; EC 2.7.11.13]

Name of this pathway: Gastric acid secretion - Sus scrofa (pig)
KEGG pathway ssc04971
Class: Organismal Systems > Digestive system

Gastric acid is a key factor in normal upper gastrointestinal functions, including protein digestion and calcium and iron absorption, as well as providing some protection against bacterial infections. The principal stimulants of acid secretion at the level of the parietal cell are histamine (paracrine), gastrin (hormonal), and acetycholine (ACh; neurocrine). Stimulation of acid secretion typically involves an initial elevation of intracellular calcium and cAMP, followed by activation of protein kinase cascades, which trigger the translocation of the proton pump, H+,K+-ATPase, from cytoplasmic tubulovesicles to the apical plasma membrane and thereby H+ secretion into the stomach lumen.
